One subsystem of AGORA2 Corynebacterium accolens ATCC 49725, a genome-scale metabolic model of Corynebacterium accolens ATCC 49725, version 2.01: 9 reactions and 8 genes.

1. Acetyl Coenzyme A C-Acetyltransferase, EC 2.3.1.9
   2 Acetyl-CoA <-> Acetoacetyl-CoA + CoA  (cytosol)
   Genes: HMPREF0276_RS04690 or HMPREF0276_RS04690
   Rhea 21039; KEGG R00238; MetaNetX MNXR95194

2. anthranilate synthase, EC 4.1.3.27
   chorismate + L-glutamine -> anthranilate + L-glutamate + H+ + Pyruvate  (cytosol)
   Genes: HMPREF0276_RS00235 and HMPREF0276_RS00230
   MetaNetX MNXR32743

3. anthranilate phosphoribosyltransferase, EC 2.4.2.18
   anthranilate + 5-Phospho-alpha-D-ribose 1-diphosphate -> Diphosphate + N-(5-Phospho-D-ribosyl)anthranilate  (cytosol)
   Genes: HMPREF0276_RS00240
   MetaNetX MNXR68365

4. phosphoribosylanthranilate isomerase, EC 5.3.1.24
   N-(5-Phospho-D-ribosyl)anthranilate <-> 1-(2-Carboxyphenylamino)-1-deoxy-D-ribulose 5-phosphate  (cytosol)
   Genes: HMPREF0276_RS00245
   MetaNetX MNXR4422

5. indole-3-glycerol-phosphate synthase, EC 4.1.1.48
   1-(2-Carboxyphenylamino)-1-deoxy-D-ribulose 5-phosphate + H+ -> C-(3-Indolyl)-glycerol 3-phosphate + CO2 + H2O  (cytosol)
   Genes: HMPREF0276_RS05530 or HMPREF0276_RS00245
   MetaNetX MNXR3091

6. tryptophan synthase (indoleglycerol phosphate), EC 4.2.1.20
   C-(3-Indolyl)-glycerol 3-phosphate + L-serine -> Glyceraldehyde 3-phosphate + H2O + L-tryptophan  (cytosol)
   Genes: HMPREF0276_RS00255 and HMPREF0276_RS00250
   MetaNetX MNXR7565

7. (1S,2R)-1-C-(indol-3-yl)glycerol 3-phosphate, EC 4.2.1.20
   C-(3-Indolyl)-glycerol 3-phosphate <-> Glyceraldehyde 3-phosphate + Indole  (cytosol)
   Genes: HMPREF0276_RS00255 and HMPREF0276_RS00250
   MetaNetX MNXR9546

8. tryptophan synthase (indole), EC 4.2.1.122, 4.2.1.20
   Indole + L-serine -> H2O + L-tryptophan  (cytosol)
   Genes: HMPREF0276_RS00250 and HMPREF0276_RS00255

9. anthranilate synthase 2, EC 4.1.3.27
   chorismate + Ammonium -> anthranilate + H2O + H+ + Pyruvate  (cytosol)
   Genes: HMPREF0276_RS00230 and HMPREF0276_RS00235
   MetaNetX MNXR81688

Genes: HMPREF0276_RS04690, HMPREF0276_RS00240, HMPREF0276_RS00235, HMPREF0276_RS00230, HMPREF0276_RS05530, HMPREF0276_RS00245, HMPREF0276_RS00255, HMPREF0276_RS00250

Subsystem: Tryptophan metabolism